PLC beta mediated events

Organism: Sus scrofa
Source: Reactome R-SSC-112043

Inferred computationally, by protein orthology, from the curated human pathway; names of forms and residue numbers follow that pathway's proteins.

Evidence (PubMed): 9218123, 16183910, 1335363

Parent pathway: G-protein mediated events
Sub-pathways:
- Ca-dependent events

Steps (the source gives no order):

Step 1: Inactivation of PLC beta
Equation: H2O [cytosol] + Activated PLC beta 1/4 [plasma membrane] → Pi [cytosol] + PLC-beta [cytosol] + G-protein alpha:GDP [plasma membrane]
Where:
  Activated PLC beta 1/4 = complex of G protein alpha:GTP complex, PLC-beta
  G protein alpha:GTP complex = complex of GTP, G-protein alpha (q/11/14/15)
  G-protein alpha (q/11/14/15) = any of GNA11, GNA14, GNAQ
  PLC-beta = any of PLCB1, PLCB2, PLCB3, PLCB4
  G-protein alpha:GDP = complex of GDP, G-protein alpha (q/11/14/15)
Evidence (PubMed): 1322796

Step 2: PIP2 hydrolysis
Equation: PIP2 [plasma membrane] + H2O [cytosol] → IP3 [cytosol] + DAGs [plasma membrane]
Catalyst: Activated PLC beta 1/4 [plasma membrane], phosphatidylinositol-4,5-bisphosphate phospholipase C activity (EC 3.1.4.11)
Where:
  PIP2 = 1-phosphatidyl-1D-myo-inositol 4,5-bisphosphate(5-)
  IP3 = 1D-myo-inositol 1,4,5-trisphosphate(6-)
  DAGs = diglyceride
Evidence (PubMed): 11118617

Genes (sub-pathways included) (30): ADCY1, ADCY3, ADCY4, ADCY5, ADCY6, ADCY7, ADCY8, ADCY9, F1S0T0, GNA11, GNA14, GNAQ, GRK2, MAPK1, PDE1A, PDE1B, PDE1C, PLA2G4A, PLCB1, PLCB2, PLCB3, PLCB4, PRKACA, PRKAR1A, PRKAR1B, PRKAR2A, PRKAR2B, PRKCA, PRKCD, PRKCG